Organism: Pseudoflavonifractor capillosus ATCC 29799
Category: Metabolite Pathway / Metabolic
Propagated by homology from SMP0002054

## Description
Spermidine is formed from decarboxy-SAM and putrescine by catalyzing spermidine synthase (also knowns as polyamine aminopropyltransferase). The source of putrescine is transported from outside of cell by putrescine/spermidine ABC transporter. Decarboxy-SAM comes from S-Adenosylmethionine with catalyzation of adenosylmethionine decarboxylase and cofactors: pyruvic acid and magnesium. The other product of the aminopropyltransferase reaction is S-methyl-5'-thioadenosine (MTA), which can be recycled back to L-methionine in many organisms, but not in E. coli. Inhibition of E. coli adenosylmethionine decarboxylase by spermidine appears to be the most significant regulator of polyamine biosynthesis, probably limiting it when the intracellular spermidine concentration becomes excessive. In E. coli most intracellular spermidine is bound to nucleic acids and phospholipids. (EcoCyc)

## Proteins
Spermidine/putrescine import ATP-binding protein PotA; S-adenosylmethionine decarboxylase proenzyme

## Genes in the diagram
potA, BACCAP_02122, BACCAP_02123, BACCAP_02124, speD, speE

## Compounds and other labels in the diagram
5'-Methylthioadenosine; Adenosine diphosphate; Adenosine triphosphate; Biotin; Carbon dioxide; Decarboxy-SAM; Hydrogen Ion; Magnesium; Phosphate; Protein; Putrescine; Pyruvic acid; S-Adenosylmethionine; Spermidine; Water

Pathway: Spermidine Biosynthesis I (SMP0472083)